Phytoene biosynthesis in Pseudonocardia alni

Class: Carotenoid biosynthesis. Proteins placed by automatic annotation (unreviewed entries).

Other members. Genes: HDA37_004891 (A0A852WG69)
